Pathway: Pentose and glucuronate interconversions - Gordonia amicalis
KEGG pathway gami00040
Organism: Gordonia amicalis (Prokaryotes > Bacteria > Actinomycetota > Gordonia)
Genes are placed on KEGG's reference pathway by orthology. The organism may not use every step.
Class: Metabolism > Carbohydrate metabolism

## Reactions
- UDP-glucose <=> UDP-glucuronate. UDP-glucose + H2O + 2 NAD+ <=> UDP-glucuronate + 2 NADH + 2 H+ (R00286, EC 1.1.1.22). Catalysed by UDPglucose 6-dehydrogenase: IHQ52_01120.
- Xylitol <=> D-Xylulose. Xylitol + NAD+ <=> D-Xylulose + NADH + H+ (R01896, EC 1.1.1.14). Catalysed by L-iditol 2-dehydrogenase: IHQ52_04915.
- D-Xylulose <=> D-Xylulose 5-phosphate. ATP + D-Xylulose <=> ADP + D-Xylulose 5-phosphate (R01639, EC 2.7.1.17). Catalysed by xylulokinase: IHQ52_04905.
- D-Glucose 1-phosphate => UDP-glucose. UTP + D-Glucose 1-phosphate <=> Diphosphate + UDP-glucose (R00289, EC 2.7.7.9). Catalysed by UTP--glucose-1-phosphate uridylyltransferase: IHQ52_09955.
- D-Ribulose 5-phosphate <=> D-Xylulose 5-phosphate (R01529, EC 5.1.3.1). Catalysed by ribulose-phosphate 3-epimerase: rpe (IHQ52_16050).
